Methylglyoxal degradation in Burkholderia mallei ATCC 23344

Class: Secondary metabolite metabolism. Proteins placed by automatic annotation (unreviewed entries).

Sub-pathway: (R)-lactate from methylglyoxal
Step 1 of 2: lactoylglutathione lyase (EC 4.4.1.5). Genes: gloA (BMA0213, A0A0H2WHP0)
  (R)-S-lactoylglutathione = methylglyoxal + glutathione [RHEA:19069]
Step 2 of 2: hydroxyacylglutathione hydrolase (EC 3.1.2.6). Genes: gloB (BMA0765, A0A0H2WK04)
  an S-(2-hydroxyacyl)glutathione + H2O = a 2-hydroxy carboxylate + glutathione + H(+) [RHEA:21864]
